Riboflavin metabolism in Pseudomonas resinovorans NBRC 106553
Subsystem of EMBL GEMs Pseudomonas resinovorans NBRC 106553, a genome-scale metabolic model of Pseudomonas resinovorans NBRC 106553. It holds 3 reactions and 5 genes.
The model file names no subsystems; reactions are grouped by the subsystem or pathway that their identifiers have in BiGG, VMH, KEGG or MetaCyc, so a group may be only a fragment of its pathway.

- FMN + H2O => Phosphate + Riboflavin in the cytosol. ACP1 FMN (EC 3.1.3.2), encoded by WP_041770150.1.
- GTP + 3 H2O => Formate + 2 H+ + Diphosphate + 2 5 Diamino 6 hydroxy 4 5 phosphoribosylamino pyrimidine in the cytosol. GTP cyclohydrolase II, encoded by WP_016490610.1 or WP_016490617.1 or WP_016491345.1.
- H+ + H2O + 2 5 Diamino 6 hydroxy 4 5 phosphoribosylamino pyrimidine => 5-Amino-6-(5'-phosphoribosylamino)uracil + Ammonium in the cytosol. Diaminohydroxyphosphoribosylaminopyrimidine deaminase, encoded by WP_016490607.1.

Genes: WP_041770150.1, WP_016490607.1, WP_016490610.1, WP_016490617.1, WP_016491345.1